# Cell cycle organisation > DNA replication > telomere replication > telomere integrity maintenance complex > component TEN1

Organism: Oryza sativa Kitaake
Source: MapMan bin assignment (PLAZA 5.0)

Genes assigned to this bin (1):
- OsKitaake07g039800

Identifier: 13.2.5.2.2
Parent bin: Cell cycle organisation > DNA replication > telomere replication > telomere integrity maintenance complex
